EMBL GEMs Actinoplanes regularis DSM 43151: Riboflavin metabolism
Organism: Actinoplanes regularis DSM 43151
3 reactions and 5 genes.
The model file names no subsystems; reactions are grouped by the subsystem or pathway that their identifiers have in BiGG, VMH, KEGG or MetaCyc, so a group may be only a fragment of its pathway.

reaction | equation | compartment | EC | gene rule | PMID
ACP1 FMN | FMN + H2O → Phosphate + Riboflavin | cytosol | 3.1.3.2 | WP_089294867.1 | -
GTP cyclohydrolase II | GTP + 3 H2O → Formate + 2 H+ + Diphosphate + 2 5 Diamino 6 hydroxy 4 5 phosphoribosylamino pyrimidine | cytosol | - | WP_089292781.1 or WP_089296821.1 | -
Diaminohydroxyphosphoribosylaminopyrimidine deaminase | H+ + H2O + 2 5 Diamino 6 hydroxy 4 5 phosphoribosylamino pyrimidine → 5-Amino-6-(5'-phosphoribosylamino)uracil + Ammonium | cytosol | - | WP_089292780.1 or WP_089296823.1 | -